N(7)-methylguanine-tRNA biosynthesis in Pontibacter virosus

Class: tRNA modification. Proteins placed by automatic annotation (unreviewed entries).

Member: tRNA (guanine(46)-N(7))-methyltransferase (EC 2.1.1.33). Genes: trmB (C8E01_106112, A0A2U1AWN9)
  guanosine(46) in tRNA + S-adenosyl-L-methionine = N(7)-methylguanosine(46) in tRNA + S-adenosyl-L-homocysteine [RHEA:42708]
